Organism: Pomacea canaliculata. Proteins placed by automatic annotation (unreviewed entries).

Sub-pathway: L-glutamate from L-proline
Step 2 of 2: L-glutamate gamma-semialdehyde dehydrogenase (EC 1.2.1.88). Genes: C0Q70_03868 (A0A2T7PTY7)
  L-glutamate 5-semialdehyde + NAD(+) + H2O = L-glutamate + NADH + 2 H(+) [RHEA:30235]

Pathway: L-proline degradation into L-glutamate (amino-acid degradation) in Pomacea canaliculata.
